Vitamin B6 metabolism - Aerococcus sp. Group 1
KEGG pathway aur00750
Organism: Aerococcus sp. Group 1 (Prokaryotes > Bacteria > Bacilli > Aerococcus)
Genes are placed on KEGG's reference pathway by orthology. The organism may not use every step.
Only part of this genome's gene assignments is listed here.
Class: Metabolism > Metabolism of cofactors and vitamins

## Reactions
  2-Oxo-3-hydroxy-4-phosphobutanoate <=> O-Phospho-4-hydroxy-L-threonine. O-Phospho-4-hydroxy-L-threonine + 2-Oxoglutarate <=> 2-Oxo-3-hydroxy-4-phosphobutanoate + L-Glutamate (R05085, EC 2.6.1.52). Catalysed by phosphoserine aminotransferase: serC (HMPREF9243_1289).
  D-Ribose 5-phosphate + D-Glyceraldehyde 3-phosphate + L-Glutamine => Pyridoxal phosphate. D-Ribose 5-phosphate + D-Glyceraldehyde 3-phosphate + L-Glutamine <=> Pyridoxal phosphate + L-Glutamate + 3 H2O + Orthophosphate (R10089, EC 4.3.3.6). Catalysed by pyridoxal 5'-phosphate synthase pdxS subunit: HMPREF9243_0753; pyridoxal 5'-phosphate synthase pdxT subunit: pdxT (HMPREF9243_0754).
  O-Phospho-4-hydroxy-L-threonine => 4-Hydroxy-L-threonine. O-Phospho-4-hydroxy-L-threonine + H2O <=> 4-Hydroxy-L-threonine + Orthophosphate (R05086, EC 4.2.3.1). Catalysed by threonine synthase: thrC (HMPREF9243_1606).
  Pyridoxal => Pyridoxal phosphate. ATP + Pyridoxal <=> ADP + Pyridoxal phosphate (R00174, EC 2.7.1.35). Catalysed by pyridoxine kinase: HMPREF9243_0666.
  Pyridoxine => Pyridoxine phosphate. ATP + Pyridoxine <=> ADP + Pyridoxine phosphate (R01909, EC 2.7.1.35). Catalysed by pyridoxine kinase: HMPREF9243_0666.
  Pyridoxamine => Pyridoxamine phosphate. ATP + Pyridoxamine <=> ADP + Pyridoxamine phosphate (R02493, EC 2.7.1.35). Catalysed by pyridoxine kinase: HMPREF9243_0666.

## Modules complete in this genome
  Pyridoxal phosphate biosynthesis, R5P + glyceraldehyde-3P + glutamine => pyridoxal-P (M00916)
